Lurasidone Dopamine Antagonist Action Pathway (SMP0126526)

Organism: Homo sapiens
Category: Metabolite Pathway / Drug Action

Summary
Lurasidone is is a benzothiazol derivative and an atypical antipsychotic used to treat schizophrenia and depressive episodes associated with bipolar I disorder. Lurasidone is an atypical antipsychotic that is a D2 and 5-HT2A (mixed serotonin and dopamine activity) to improve cognition. It is thought that antagonism of serotonin receptors can improve negative symptoms of psychoses and reduce the extrapyramidal side effects that are often associated with typical antipsychotics. Lurasidone is a full antagonist at dopamine D2 and serotonin 5-HT2A and 5-HT7 receptors. It is a partial agonist at the serotonin 5-HT1A receptor. Lurasidone, when compared to other atypical antipsychotics, has the highest binding affinity for the 5-HT7 receptor. It is the blockage of D2 and 5-HT2A receptors that confers the property of atypical antipsychotic to Lurasidone. Antagonism at the 5-HT7 receptor and partial agonism at the 5-HT1A contributes to the antidepressant properties of Lurasidone. Lurasidone has low activity on muscarinic M1, histamine H1, alpha-1, and 2A adrenergic receptors. This activity level minimizes the risk of orthostatic hypotension, sedation, weight gain, and cognitive blunting associated with other antipsychotic agents.

Proteins
D(2) dopamine receptor (DRD2, P14416); Voltage-dependent P/Q-type calcium channel subunit alpha-1A (CACNA1A, O00555); Voltage-dependent L-type calcium channel subunit beta-1 (CACNB1, Q02641); Voltage-dependent calcium channel subunit alpha-2/delta-2 (CACNA2D2, Q9NY47); Sodium-dependent dopamine transporter (SLC6A3, Q01959); Synaptic vesicular amine transporter (SLC18A2, Q05940); Aromatic-L-amino-acid decarboxylase (DDC, P20711); Tyrosine 3-monooxygenase (TH, P07101)

Compounds and other labels in the diagram
Calcium; Carbon dioxide; Dihydrobiopterin; Dopamine; L-Dopa; L-Tyrosine; Oxygen; Pyridoxal 5'-phosphate; Sodium; Tetrahydrobiopterin; Water

Reactions among these elements
1. L-Tyrosine => L-Dopa; catalyst: Tyrosine 3-monooxygenase (TH)
2. L-Dopa => Dopamine + Carbon dioxide; catalyst: Aromatic-L-amino-acid decarboxylase (DDC)

References
PMID 29126136, PMID 30137788, PMID 31082101, PMID 2590185, PMID 1612608, PMID 1540578, PMID 2887169, PMID 2882428, PMID 2888085, PMID 11176968, PMID 10049321, PMID 8898206, PMID 1385409, PMID 1309651, PMID 7916667, PMID 9880589, PMID 10766861, PMID 10762351, PMID 1359373, PMID 1406597, PMID 8302271